# beta-Lactam resistance - Candidatus Sodalis pierantonii
KEGG pathway pes01501
Organism: Candidatus Sodalis pierantonii (Prokaryotes > Bacteria > Enterobacteria > Sodalis)
The steps and any description are KEGG's general ones. This genome's genes are matched to them by orthology.
Class: Human Diseases > Drug resistance: antimicrobial

The beta-lactam antibiotics are the most widely used group of antibiotics, which exert their effect by interfering with the structural crosslinking of peptidoglycans in bacterial cell walls. Over the past decades, a rapid increase in the number of beta-lactam-resistant clinical isolates is observed. Bacterial resistance to beta-lactam antibiotics can be achieved by any of the following strategies: producing inactivating enzymes called beta-lactamases, altering the beta-lactam targets of penicillin-binding proteins (PBPs), reducing transport of beta-lactams into the periplasmic space via changes in porins, and using the mechanisms for exclusion of beta-lactams by way of efflux pumps. Resistance may result from intrinsic properties of organisms, through gene mutations, and through plasmid- and transposon-specified genes.

## Interactions and regulation (reference wiring, genes placed by orthology)
* ompC activates beta-Lactam antibiotics.
* beta-Lactam antibiotics inhibits mrdA, ftsI and the complex of acrB2 + acrA + tolC/SOPEG_2277 [oprM].

## Genes
* ompC (SOPEG_2818): Outer membrane protein C precursor [K09475]
* SOPEG_1778: Beta-hexosaminidase [K01207; EC 3.2.1.52]
* acrA (SOPEG_3984): acriflavin efflux protein AcrA [K03585]
* acrB2 (SOPEG_3985): RND efflux system inner membrane transporter component AcrB [K18138]
* SOPEG_2277: RND efflux system outer membrane lipoprotein [K18139]
* tolC (SOPEG_1166): Type I secretion outer membrane protein TolC precursor [K12340]
* mrdA (SOPEG_1141): Penicillin-binding protein 2 (PBP-2) [K05515; EC 3.4.16.4]
* ftsI (SOPEG_2073): essential cell division protein FtsI; penicillin-binding protein 3 [K03587; EC 3.4.16.4]

## Related pathways
* Peptidoglycan biosynthesis
